AMP biosynthesis via salvage pathway in Marinomonas posidonica IVIA-Po-181

Class: Purine metabolism. Proteins placed by automatic annotation (unreviewed entries).

Sub-pathway: AMP from ADP
Step 1 of 1: adenylate kinase (EC 2.7.4.3). Genes: adk (Mar181_2647, F6CY46)
  AMP + ATP = 2 ADP [RHEA:12973]

Sub-pathway: AMP from adenine
Step 1 of 1: adenine phosphoribosyltransferase (EC 2.4.2.7). Genes: apt (Mar181_1723, F6D021)
  AMP + diphosphate = 5-phospho-alpha-D-ribose 1-diphosphate + adenine [RHEA:16609]
